Organism: Spirodela polyrhiza
Source: MapMan bin assignment (PLAZA 5.0)

Component CSN1 (1):
Spipo0G0147100

Component CSN2 (1):
Spipo29G0006900

Component CSN3 (1):
Spipo7G0050600

Component CSN4 (1):
Spipo3G0103100

Component CSN5 (2):
Spipo12G0055900, Spipo28G0019500

Component CSN6 (1):
Spipo12G0025100

Component CSN7 (1):
Spipo17G0008400

Component CSN8 (1):
Spipo4G0112700

MapMan bin: Protein homeostasis > ubiquitin-proteasome system > ubiquitin-fold protein deconjugation > RUB deconjugation > COP9 signalosome complex
Identifier: 19.2.3.3.1
Parent bin: Protein homeostasis > ubiquitin-proteasome system > ubiquitin-fold protein deconjugation > RUB deconjugation
Child terms with annotated genes: Protein homeostasis > ubiquitin-proteasome system > ubiquitin-fold protein deconjugation > RUB deconjugation > COP9 signalosome complex > component CSN1 (1); Protein homeostasis > ubiquitin-proteasome system > ubiquitin-fold protein deconjugation > RUB deconjugation > COP9 signalosome complex > component CSN2 (1); Protein homeostasis > ubiquitin-proteasome system > ubiquitin-fold protein deconjugation > RUB deconjugation > COP9 signalosome complex > component CSN3 (1); Protein homeostasis > ubiquitin-proteasome system > ubiquitin-fold protein deconjugation > RUB deconjugation > COP9 signalosome complex > component CSN4 (1); Protein homeostasis > ubiquitin-proteasome system > ubiquitin-fold protein deconjugation > RUB deconjugation > COP9 signalosome complex > component CSN5 (2); Protein homeostasis > ubiquitin-proteasome system > ubiquitin-fold protein deconjugation > RUB deconjugation > COP9 signalosome complex > component CSN6 (1); Protein homeostasis > ubiquitin-proteasome system > ubiquitin-fold protein deconjugation > RUB deconjugation > COP9 signalosome complex > component CSN7 (1); Protein homeostasis > ubiquitin-proteasome system > ubiquitin-fold protein deconjugation > RUB deconjugation > COP9 signalosome complex > component CSN8 (1)
